EMBL GEMs Anaerotruncus rubiinfantis MT15: Amino Acid Metabolism
Organism: Anaerotruncus rubiinfantis MT15
11 reactions and 9 genes.
The model file names no subsystems; reactions are grouped by the subsystem or pathway that their identifiers have in BiGG, VMH, KEGG or MetaCyc, so a group may be only a fragment of its pathway.

1. Citramalate synthase
   Acetyl-CoA + H2O + Pyruvate -> CoA + H+ + Citramalate  (cytosol)
   Genes: cimA [WP_066459999_1]

2. Citramalate dehydratase
   Citramalate <-> H2O + Citraconate  (cytosol)

3. 3-methylmalate hydratase, EC 4.2.1.35
   H2O + Citraconate <-> D-erythro-3-Methylmalate  (cytosol)

4. 3-methylmalate dehydrogenase, EC 1.1.1
   NAD+ + D-erythro-3-Methylmalate -> H+ + NADH + 2-methyl-3-oxosuccinate  (cytosol)
   Genes: leuB [WP_066453084_1]

5. 2-methyl-3-oxosuccinate decarboxylation, EC 4.1.1.3
   H+ + 2-methyl-3-oxosuccinate -> 2-Oxobutanoate + CO2  (cytosol)
   Genes: none (spontaneous)

6. Carboxyspermidine dehydrogenase, EC 1.5.1.43
   L-Aspartate 4-semialdehyde + H+ + NADPH + Putrescine -> H2O + NADP+ + Carboxyspermidine  (cytosol)
   Genes: BN4275_RS16270 [WP_066460074_1]

7. Carboxynorspermidine decarboxylase, EC 4.1.1.96
   H+ + Carboxyspermidine -> CO2 + Spermidine  (cytosol)
   Genes: nspC [WP_066460073_1]

8. LL-diaminopimelate aminotransferase, EC 2.6.1.83
   LL-2,6-Diaminoheptanedioate + 2-Oxoglutarate -> L-Glutamate + H+ + H2O + 2,3,4,5-Tetrahydrodipicolinate  (cytosol)
   Genes: BN4275_RS15885 [WP_066460000_1]

9. Ornithine transacetylase, EC 2.3.1.35
   N2-Acetyl-L-ornithine + L-Glutamate <-> N-Acetyl-L-glutamate + Ornithine  (cytosol)
   Genes: argJ [WP_066455481_1] or WP_079988273.1

10. Phenylacetate-CoA ligase (hydroxyphenylacetate), EC 6.2.1.-
   ATP + CoA + 4-Hydroxyphenylacetate -> AMP + Diphosphate + 4 Hydroxyphenylacetyl CoA C29H42N7O18P3S  (cytosol)
   Genes: BN4275_RS10355 [WP_066457746_1] or BN4275_RS13740 [WP_066459277_1]

11. Phenylacetate-CoA ligase (indoleacetate)
   ATP + CoA + Indole 3 acetate -> AMP + Diphosphate + S-2-(indol-3-yl)acetyl-CoA  (cytosol)
   Genes: BN4275_RS10355 [WP_066457746_1] or BN4275_RS13740 [WP_066459277_1]

Genes: leuB, cimA, nspC, BN4275_RS16270, BN4275_RS15885, argJ, WP_079988273.1, BN4275_RS10355, BN4275_RS13740